Organism: Medicago truncatula
Source: MapMan bin assignment (PLAZA 5.0)

Component alpha/PsbE (4):
Medtr0002s0700, Medtr4g050850, Medtr5g055290, Medtr6g007780

MapMan bin: Photosynthesis > photophosphorylation > photosystem II > PS-II complex > reaction center complex > cytochrome b559 heterodimer
Identifier: 1.1.1.2.1.5
Parent bin: Photosynthesis > photophosphorylation > photosystem II > PS-II complex > reaction center complex
Child terms with annotated genes: Photosynthesis > photophosphorylation > photosystem II > PS-II complex > reaction center complex > cytochrome b559 heterodimer > component alpha/PsbE (4)
